Phosphatidylinositol phosphate biosynthesis in Streptomyces griseus subsp. griseus NBRC 13350

Class: Phospholipid metabolism. Proteins placed by automatic annotation (unreviewed entries).

Member. Genes: SGR_6008 (B1W3F5)
  1,2-di-(9Z-octadecenoyl)-sn-glycero-3-cytidine-5'-diphosphate + 1D-myo-inositol 3-phosphate = 1,2-di-(9Z-octadecenoyl)-sn-glycero-3-phospho-(1D-myo-inositol-3-phosphate) + CMP + H(+) [RHEA:61216]
  a CDP-1,2-diacyl-sn-glycerol + 1D-myo-inositol 3-phosphate = a 1,2-diacyl-sn-glycero-3-phospho-(1D-myo-inositol-3-phosphate) + CMP + H(+) [RHEA:60504]
